9646 (GEMsforTrophicLevels): Acyl-CoA hydrolysis
Organism: Ailuropoda melanoleuca
64 reactions and 7 genes.

1. HMR_0154, EC 3.1.2.2
   H2O + propanoyl-CoA => CoA + H+ + propanoate  (cytosol)
   Genes: LOC100476252 or ACOT7 or ACOT9 or LOC100478713 or ACOT6 or ACOT4
   Evidence: PMID 11013297

2. HMR_0189, EC 3.1.2.2
   H2O + lauroyl-CoA => CoA + H+ + lauric acid  (cytosol)
   Genes: LOC100476252 or ACOT7 or LOC100478713 or ACOT6 or ACOT4

3. Palmitoyl Coenzyme A Hydrolase (HMR_0193), EC 3.1.2.2
   H2O + tridecanoyl-CoA => CoA + H+ + tridecylic acid  (cytosol)
   Genes: LOC100476252 or ACOT7 or LOC100478713 or ACOT6 or ACOT4

4. HMR_0197, EC 3.1.2.2
   H2O + myristoyl-CoA => CoA + H+ + myristic acid  (cytosol)
   Genes: LOC100476252 or ACOT7 or LOC100478713 or ACOT6 or ACOT4

5. Palmitoyl Coenzyme A Hydrolase (HMR_0201), EC 3.1.2.2
   (9E)-tetradecenoyl-CoA + H2O => (9E)-tetradecenoic acid + CoA + H+  (cytosol)
   Genes: LOC100476252 or ACOT7 or LOC100478713 or ACOT6 or ACOT4

6. Palmitoyl Coenzyme A Hydrolase (HMR_0206), EC 3.1.2.2
   (7Z)-tetradecenoyl-CoA + H2O => (7Z)-tetradecenoic acid + CoA + H+  (cytosol)
   Genes: LOC100476252 or ACOT7 or LOC100478713 or ACOT6 or ACOT4

7. Palmitoyl Coenzyme A Hydrolase (HMR_0210), EC 3.1.2.2
   5-tetradecenoyl-CoA + H2O => CoA + H+ + physeteric acid  (cytosol)
   Genes: LOC100476252 or ACOT7 or LOC100478713 or ACOT6 or ACOT4

8. Palmitoyl Coenzyme A Hydrolase (HMR_0214), EC 3.1.2.2
   H2O + pentadecanoyl-CoA => CoA + H+ + pentadecylic acid  (cytosol)
   Genes: LOC100476252 or ACOT7 or LOC100478713 or ACOT6 or ACOT4

9. HMR_0223, EC 3.1.2.2
   H2O + palmitoyl-CoA => CoA + H+ + palmitate  (cytosol)
   Genes: LOC100476252 or ACOT7 or LOC100478713 or ACOT6 or ACOT4

10. HMR_0230, EC 3.1.2.2
   H2O + palmitoleoyl-CoA => CoA + H+ + palmitolate  (cytosol)
   Genes: LOC100476252 or ACOT7 or LOC100478713 or ACOT6 or ACOT4

11. Palmitoyl Coenzyme A Hydrolase (HMR_0234), EC 3.1.2.2
   7-hexadecenoyl-CoA + H2O => 7-palmitoleic acid + CoA + H+  (cytosol)
   Genes: LOC100476252 or ACOT7 or LOC100478713 or ACOT6 or ACOT4

12. Palmitoyl Coenzyme A Hydrolase (HMR_0238), EC 3.1.2.2
   H2O + heptadecanoyl-CoA => CoA + H+ + margaric acid  (cytosol)
   Genes: LOC100476252 or ACOT7 or LOC100478713 or ACOT6 or ACOT4

13. Palmitoyl Coenzyme A Hydrolase (HMR_0242), EC 3.1.2.2
   (10Z)-heptadecenoyl-CoA + H2O => (10Z)-heptadecenoic acid + CoA + H+  (cytosol)
   Genes: LOC100476252 or ACOT7 or LOC100478713 or ACOT6 or ACOT4

14. Palmitoyl Coenzyme A Hydrolase (HMR_0246), EC 3.1.2.2
   9-heptadecenoyl-CoA + H2O => 9-heptadecylenic acid + CoA + H+  (cytosol)
   Genes: LOC100476252 or ACOT7 or LOC100478713 or ACOT6 or ACOT4

15. HMR_0250, EC 3.1.2.2
   H2O + stearoyl-CoA => CoA + H+ + stearate  (cytosol)
   Genes: LOC100476252 or ACOT7 or LOC100478713 or ACOT6 or ACOT4
   Evidence: PMID 10092594, 9153233, 16103133, 16940157, 10578051

16. Palmitoyl Coenzyme A Hydrolase (HMR_0256), EC 3.1.2.2
   (13Z)-octadecenoyl-CoA + H2O => (13Z)-octadecenoic acid + CoA + H+  (cytosol)
   Genes: LOC100476252 or ACOT7 or LOC100478713 or ACOT6 or ACOT4

17. Palmitoyl Coenzyme A Hydrolase (HMR_0260), EC 3.1.2.2
   cis-vaccenoyl-CoA + H2O => cis-vaccenic acid + CoA + H+  (cytosol)
   Genes: LOC100476252 or ACOT7 or LOC100478713 or ACOT6 or ACOT4

18. HMR_0264, EC 3.1.2.2
   H2O + oleoyl-CoA => CoA + H+ + oleate  (cytosol)
   Genes: LOC100476252 or ACOT7 or LOC100478713 or ACOT6 or ACOT4

19. Palmitoyl Coenzyme A Hydrolase (HMR_0268), EC 3.1.2.2
   (9E)-octadecenoyl-CoA + H2O => CoA + elaidate + H+  (cytosol)
   Genes: LOC100476252 or ACOT7 or LOC100478713 or ACOT6 or ACOT4

20. Palmitoyl Coenzyme A Hydrolase (HMR_0272), EC 3.1.2.2
   (7Z)-octadecenoyl-CoA + H2O => (7Z)-octadecenoic acid + CoA + H+  (cytosol)
   Genes: LOC100476252 or ACOT7 or LOC100478713 or ACOT6 or ACOT4

21. Palmitoyl Coenzyme A Hydrolase (HMR_0276), EC 3.1.2.2
   (6Z,9Z)-octadecadienoyl-CoA + H2O => (6Z,9Z)-octadecadienoic acid + CoA + H+  (cytosol)
   Genes: LOC100476252 or ACOT7 or LOC100478713 or ACOT6 or ACOT4

22. Palmitoyl Coenzyme A Hydrolase (HMR_0280), EC 3.1.2.2
   H2O + nonadecanoyl-CoA => CoA + H+ + nonadecylic acid  (cytosol)
   Genes: LOC100476252 or ACOT7 or LOC100478713 or ACOT6 or ACOT4

23. HMR_0284, EC 3.1.2.2
   eicosanoyl-CoA + H2O => CoA + eicosanoate + H+  (cytosol)
   Genes: LOC100476252 or ACOT7 or LOC100478713 or ACOT6 or ACOT4
   Evidence: PMID 10092594, 9153233, 16103133, 16940157, 10578051

24. Palmitoyl Coenzyme A Hydrolase (HMR_0290), EC 3.1.2.2
   (13Z)-eicosenoyl-CoA + H2O => (13Z)-eicosenoic acid + CoA + H+  (cytosol)
   Genes: LOC100476252 or ACOT7 or LOC100478713 or ACOT6 or ACOT4

25. HMR_0294, EC 3.1.2.2
   (11Z)-eicosenoyl-CoA + H2O => cis-gondoic acid + CoA + H+  (cytosol)
   Genes: LOC100476252 or ACOT7 or LOC100478713 or ACOT6 or ACOT4

26. Palmitoyl Coenzyme A Hydrolase (HMR_0298), EC 3.1.2.2
   9-eicosenoyl-CoA + H2O => 9-eicosenoic acid + CoA + H+  (cytosol)
   Genes: LOC100476252 or ACOT7 or LOC100478713 or ACOT6 or ACOT4

27. Palmitoyl Coenzyme A Hydrolase (HMR_0302), EC 3.1.2.2
   (8Z,11Z)-eicosadienoyl-CoA + H2O => 8,11-eicosadienoic acid + CoA + H+  (cytosol)
   Genes: LOC100476252 or ACOT7 or LOC100478713 or ACOT6 or ACOT4

28. Palmitoyl Coenzyme A Hydrolase (HMR_0306), EC 3.1.2.2
   (5Z,8Z,11Z)-eicosatrienoyl-CoA + H2O => CoA + H+ + mead acid  (cytosol)
   Genes: LOC100476252 or ACOT7 or LOC100478713 or ACOT6 or ACOT4

29. Palmitoyl Coenzyme A Hydrolase (HMR_0310), EC 3.1.2.2
   H2O + heneicosanoyl-CoA => CoA + H+ + henicosanoic acid  (cytosol)
   Genes: LOC100476252 or ACOT7 or LOC100478713 or ACOT6 or ACOT4

30. HMR_0314, EC 3.1.2.2
   docosanoyl-CoA + H2O => behenic acid + CoA + H+  (cytosol)
   Genes: LOC100476252 or ACOT7 or LOC100478713 or ACOT6 or ACOT4
   Evidence: PMID 10092594, 9153233, 16103133, 16940157, 10578051

31. HMR_0320, EC 3.1.2.2
   (13Z)-docosenoyl-CoA + H2O => cis-erucic acid + CoA + H+  (cytosol)
   Genes: LOC100476252 or ACOT7 or LOC100478713 or ACOT6 or ACOT4

32. Palmitoyl Coenzyme A Hydrolase (HMR_0324), EC 3.1.2.2
   (11Z)-docosenoyl-CoA + H2O => cis-cetoleic acid + CoA + H+  (cytosol)
   Genes: LOC100476252 or ACOT7 or LOC100478713 or ACOT6 or ACOT4

33. Palmitoyl Coenzyme A Hydrolase (HMR_0328), EC 3.1.2.2
   H2O + tricosanoyl-CoA => CoA + H+ + tricosanoic acid  (cytosol)
   Genes: LOC100476252 or ACOT7 or LOC100478713 or ACOT6 or ACOT4

34. HMR_0332, EC 3.1.2.2
   H2O + tetracosanoyl-CoA => CoA + H+ + lignocerate  (cytosol)
   Genes: LOC100476252 or ACOT7 or LOC100478713 or ACOT6 or ACOT4
   Evidence: PMID 10092594, 9153233, 16103133, 16940157, 10578051

35. HMR_0338, EC 3.1.2.2
   (15Z)-tetracosenoyl-CoA + H2O => CoA + H+ + nervonic acid  (cytosol)
   Genes: LOC100476252 or ACOT7 or LOC100478713 or ACOT6 or ACOT4

36. HMR_0342, EC 3.1.2.2
   H2O + hexacosanoyl-CoA => cerotic acid + CoA + H+  (cytosol)
   Genes: LOC100476252 or ACOT7 or LOC100478713 or ACOT6 or ACOT4

37. Palmitoyl Coenzyme A Hydrolase (HMR_0346), EC 3.1.2.2
   H2O + hexacosenoyl-CoA => CoA + H+ + ximenic acid  (cytosol)
   Genes: LOC100476252 or ACOT7 or LOC100478713 or ACOT6 or ACOT4

38. HMR_0350, EC 3.1.2.2
   H2O + linolenoyl-CoA => CoA + H+ + linolenate  (cytosol)
   Genes: LOC100476252 or ACOT7 or LOC100478713 or ACOT6 or ACOT4

39. Palmitoyl Coenzyme A Hydrolase (HMR_0354), EC 3.1.2.2
   (6Z,9Z,12Z,15Z)-octadecatetraenoyl-CoA + H2O => CoA + H+ + stearidonic acid  (cytosol)
   Genes: LOC100476252 or ACOT7 or LOC100478713 or ACOT6 or ACOT4

40. Palmitoyl Coenzyme A Hydrolase (HMR_0358), EC 3.1.2.2
   (8Z,11Z,14Z,17Z)-eicosatetraenoyl-CoA + H2O => CoA + H+ + omega-3-arachidonic acid  (cytosol)
   Genes: LOC100476252 or ACOT7 or LOC100478713 or ACOT6 or ACOT4

41. Palmitoyl Coenzyme A Hydrolase (HMR_0362), EC 3.1.2.2
   (5Z,8Z,11Z,14Z,17Z)-eicosapentaenoyl-CoA + H2O => CoA + EPA + H+  (cytosol)
   Genes: LOC100476252 or ACOT7 or LOC100478713 or ACOT6 or ACOT4

42. Palmitoyl Coenzyme A Hydrolase (HMR_0366), EC 3.1.2.2
   (7Z,10Z,13Z,16Z,19Z)-docosapentaenoyl-CoA + H2O => CoA + DPA + H+  (cytosol)
   Genes: LOC100476252 or ACOT7 or LOC100478713 or ACOT6 or ACOT4

43. Palmitoyl Coenzyme A Hydrolase (HMR_0370), EC 3.1.2.2
   (9Z,12Z,15Z,18Z,21Z)-tetracosapentaenoyl-CoA + H2O => (9Z,12Z,15Z,18Z,21Z)-TPA + CoA + H+  (cytosol)
   Genes: LOC100476252 or ACOT7 or LOC100478713 or ACOT6 or ACOT4

44. Palmitoyl Coenzyme A Hydrolase (HMR_0374), EC 3.1.2.2
   (6Z,9Z,12Z,15Z,18Z,21Z)-tetracosahexaenoyl-CoA + H2O => (6Z,9Z,12Z,15Z,18Z,21Z)-THA + CoA + H+  (cytosol)
   Genes: LOC100476252 or ACOT7 or LOC100478713 or ACOT6 or ACOT4

45. Palmitoyl Coenzyme A Hydrolase (HMR_0378), EC 3.1.2.2
   (4Z,7Z,10Z,13Z,16Z,19Z)-docosahexaenoyl-CoA + H2O => CoA + DHA + H+  (cytosol)
   Genes: LOC100476252 or ACOT7 or LOC100478713 or ACOT6 or ACOT4

46. Palmitoyl Coenzyme A Hydrolase (HMR_0382), EC 3.1.2.2
   (11Z,14Z,17Z)-eicosatrienoyl-CoA + H2O => (11Z,14Z,17Z)-eicosatrienoic acid + CoA + H+  (cytosol)
   Genes: LOC100476252 or ACOT7 or LOC100478713 or ACOT6 or ACOT4

47. Palmitoyl Coenzyme A Hydrolase (HMR_0386), EC 3.1.2.2
   13,16,19-docosatrienoyl-CoA + H2O => 13,16,19-docosatrienoic acid + CoA + H+  (cytosol)
   Genes: LOC100476252 or ACOT7 or LOC100478713 or ACOT6 or ACOT4

48. Palmitoyl Coenzyme A Hydrolase (HMR_0390), EC 3.1.2.2
   10,13,16,19-docosatetraenoyl-CoA + H2O => 10,13,16,19-docosatetraenoic acid + CoA + H+  (cytosol)
   Genes: LOC100476252 or ACOT7 or LOC100478713 or ACOT6 or ACOT4

49. Palmitoyl Coenzyme A Hydrolase (HMR_0394), EC 3.1.2.2
   12,15,18,21-tetracosatetraenoyl-CoA + H2O => 12,15,18,21-tetracosatetraenoic acid + CoA + H+  (cytosol)
   Genes: LOC100476252 or ACOT7 or LOC100478713 or ACOT6 or ACOT4

50. HMR_0398, EC 3.1.2.2
   H2O + linoleoyl-CoA => CoA + H+ + linoleate  (cytosol)
   Genes: LOC100476252 or ACOT7 or LOC100478713 or ACOT6 or ACOT4

51. HMR_0402, EC 3.1.2.2
   gamma-linolenoyl-CoA + H2O => CoA + gamma-linolenate + H+  (cytosol)
   Genes: LOC100476252 or ACOT7 or LOC100478713 or ACOT6 or ACOT4

52. Palmitoyl Coenzyme A Hydrolase (HMR_0406), EC 3.1.2.2
   dihomo-gamma-linolenoyl-CoA + H2O => CoA + dihomo-gamma-linolenate + H+  (cytosol)
   Genes: LOC100476252 or ACOT7 or LOC100478713 or ACOT6 or ACOT4

53. Palmitoyl Coenzyme A Hydrolase (HMR_0410), EC 3.1.2.2
   arachidonyl-CoA + H2O => arachidonate + CoA + H+  (cytosol)
   Genes: LOC100476252 or ACOT7 or LOC100478713 or ACOT6 or ACOT4

54. Palmitoyl Coenzyme A Hydrolase (HMR_0414), EC 3.1.2.2
   (7Z,10Z,13Z,16Z)-docosatetraenoyl-CoA + H2O => adrenic acid + CoA + H+  (cytosol)
   Genes: LOC100476252 or ACOT7 or LOC100478713 or ACOT6 or ACOT4

55. Palmitoyl Coenzyme A Hydrolase (HMR_0418), EC 3.1.2.2
   (9Z,12Z,15Z,18Z)-tetracosatetraenoyl-CoA + H2O => (9Z,12Z,15Z,18Z)-TTA + CoA + H+  (cytosol)
   Genes: LOC100476252 or ACOT7 or LOC100478713 or ACOT6 or ACOT4

56. Palmitoyl Coenzyme A Hydrolase (HMR_0422), EC 3.1.2.2
   (6Z,9Z,12Z,15Z,18Z)-tetracosapentaenoyl-CoA + H2O => (6Z,9Z,12Z,15Z,18Z)-TPA + CoA + H+  (cytosol)
   Genes: LOC100476252 or ACOT7 or LOC100478713 or ACOT6 or ACOT4

57. Palmitoyl Coenzyme A Hydrolase (HMR_0426), EC 3.1.2.2
   (4Z,7Z,10Z,13Z,16Z)-docosapentaenoyl-CoA + H2O => (4Z,7Z,10Z,13Z,16Z)-DPA + CoA + H+  (cytosol)
   Genes: LOC100476252 or ACOT7 or LOC100478713 or ACOT6 or ACOT4

58. Palmitoyl Coenzyme A Hydrolase (HMR_0430), EC 3.1.2.2
   (11Z,14Z)-eicosadienoyl-CoA + H2O => (11Z,14Z)-eicosadienoic acid + CoA + H+  (cytosol)
   Genes: LOC100476252 or ACOT7 or LOC100478713 or ACOT6 or ACOT4

59. Palmitoyl Coenzyme A Hydrolase (HMR_0434), EC 3.1.2.2
   (13Z,16Z)-docosadienoyl-CoA + H2O => (13Z,16Z)-docosadienoic acid + CoA + H+  (cytosol)
   Genes: LOC100476252 or ACOT7 or LOC100478713 or ACOT6 or ACOT4

60. Palmitoyl Coenzyme A Hydrolase (HMR_0438), EC 3.1.2.2
   10,13,16-docosatrienoyl-CoA + H2O => 10,13,16-docosatriynoic acid + CoA + H+  (cytosol)
   Genes: LOC100476252 or ACOT7 or LOC100478713 or ACOT6 or ACOT4

61. HMR_3009, EC 3.1.2.2
   H2O + propanoyl-CoA => CoA + H+ + propanoate  (peroxisome)
   Genes: LOC100476252 or ACOT7 or LOC100478713 or ACOT6 or ACOT4
   Evidence: PMID 11013297

62. Choloyl Coenzyme A Hydrolase (HMR_3475), EC 3.1.2.27
   acetyl-CoA + H2O => acetate + CoA + H+  (peroxisome)
   Genes: ENSAMEG00000012572
   Evidence: PMID 10092594, 16756494

63. HMR_3476
   formyl-CoA + H2O => CoA + formate + H+  (peroxisome)
   Evidence: PMID 9166898

64. HMR_3477
   formyl-CoA + H2O => CoA + formate + H+  (cytosol)
   Evidence: PMID 9166898

Genes: LOC100476252, ACOT7, ACOT9, LOC100478713, ACOT6, ACOT4, ENSAMEG00000012572